Protein lipoylation via endogenous pathway in Bipolaris victoriae FI3

Class: Protein modification. Proteins placed by automatic annotation (unreviewed entries).

Sub-pathway: protein N(6)-(lipoyl)lysine from octanoyl-[acyl-carrier-protein]
Step 1 of 2: lipoyl(octanoyl) transferase (EC 2.3.1.181). Genes: COCVIDRAFT_25895 (W7EIK7)
  octanoyl-[ACP] + L-lysyl-[protein] = N(6)-octanoyl-L-lysyl-[protein] + holo-[ACP] + H(+) [RHEA:17665]
Step 2 of 2: lipoyl synthase (EC 2.8.1.8). Genes: COCVIDRAFT_22867 (W7EXF0)
  [[Fe-S] cluster scaffold protein carrying a second [4Fe-4S](2+) cluster] + N(6)-octanoyl-L-lysyl-[protein] + 2 oxidized [2Fe-2S]-[ferredoxin] + 2 S-adenosyl-L-methionine + 4 H(+) = [[Fe-S] cluster scaffold protein] + N(6)-[(R)-dihydrolipoyl]-L-lysyl-[protein] + 4 Fe(3+) + 2 hydrogen sulfide + 2 5'-deoxyadenosine + 2 L-methionine + 2 reduced [2Fe-2S]-[ferredoxin] [RHEA:16585]
